Organism: Panicum hallii
Source: MapMan bin assignment (PLAZA 5.0)

Genes assigned to this bin (1):
- Pahal.9G132200

MapMan bin: Carbohydrate metabolism > starch metabolism > granule initiation > initiation factor (PTST2)
Identifier: 3.2.1.1
Parent bin: Carbohydrate metabolism > starch metabolism > granule initiation
